A KEGG organism pathway
Organism: Candidatus Methanoliparum sp. LAM-1 (Prokaryotes > Archaea > Methanobacteriota > Methanoliparum)
Derived from the reference map by orthology, which does not show that the pathway is active here.

[Reactions]
- Acetyl-CoA <=> Acetoacetyl-CoA. 2 Acetyl-CoA <=> CoA + Acetoacetyl-CoA (R00238, EC 2.3.1.9). Catalysed by acetyl-CoA C-acetyltransferase: MTLP_05150.
- Acetoacetyl-CoA + Acetyl-CoA => (S)-3-Hydroxy-3-methylglutaryl-CoA. (S)-3-Hydroxy-3-methylglutaryl-CoA + CoA <=> Acetyl-CoA + H2O + Acetoacetyl-CoA (R01978, EC 2.3.3.10). Catalysed by hydroxymethylglutaryl-CoA synthase: MTLP_05080.
- Pyruvate => (S)-2-Acetolactate. (S)-2-Acetolactate + CO2 <=> 2 Pyruvate (R00226, EC 2.2.1.6). Catalysed by acetolactate synthase I/II/III large subunit: ilvB (MTLP_11500); acetolactate synthase I/III small subunit: MTLP_11510.
- Pyruvate => Acetyl-CoA. 2 Reduced ferredoxin + Acetyl-CoA + CO2 + 2 H+ <=> 2 Oxidized ferredoxin + Pyruvate + CoA (R01196, EC 1.2.7.1). Catalysed by pyruvate ferredoxin oxidoreductase alpha subunit: porA (MTLP_04530); pyruvate ferredoxin oxidoreductase beta subunit: porB (MTLP_04520); pyruvate ferredoxin oxidoreductase delta subunit: porC_1 (MTLP_04540); pyruvate ferredoxin oxidoreductase gamma subunit: porC_2 (MTLP_04550).
- Crotonoyl-CoA <=> (S)-3-Hydroxybutanoyl-CoA. (S)-3-Hydroxybutanoyl-CoA <=> Crotonoyl-CoA + H2O (R03026, EC 4.2.1.150). Catalysed by short-chain-enoyl-CoA hydratase: MTLP_01410.
- (S)-3-Hydroxybutanoyl-CoA <=> Acetoacetyl-CoA. (S)-3-Hydroxybutanoyl-CoA + NADP+ <=> Acetoacetyl-CoA + NADPH + H+ (R01976, EC 1.1.1.157). Catalysed by 3-hydroxybutyryl-CoA dehydrogenase: hbd (MTLP_01420).
- (R)-3-Hydroxybutanoyl-CoA <=> Poly-beta-hydroxybutyrate. n (R)-3-Hydroxybutanoyl-CoA <=> Poly-beta-hydroxybutyrate + n CoA (R04254, EC 2.3.1.304). Catalysed by poly[(R)-3-hydroxyalkanoate] polymerase subunit PhaC: phaC (MTLP_10110), phbC (MTLP_10120).

Name of this pathway: Butanoate metabolism - Candidatus Methanoliparum sp. LAM-1
KEGG pathway melu00650
Class: Metabolism > Carbohydrate metabolism
